Ribosome 30S subunit in Dissulfurimicrobium hydrothermale Sh68

Genome GCF_022026155.1 (Other_Bacteria); 21 of 21 orthologous groups present.

- RpsA, Ribosomal protein S1 (COG0539): LGS26_RS01980 (WP_237888994.1, 613 aa)
- RpsB, Ribosomal protein S2 (COG0052): LGS26_RS03900 (WP_237889332.1, 268 aa)
- RpsC, Ribosomal protein S3 (COG0092): LGS26_RS03565 (WP_237889272.1, 219 aa)
- RpsD, Ribosomal protein S4 or related protein (COG0522): LGS26_RS03660 (WP_237889287.1, 208 aa)
- RpsE, Ribosomal protein S5 (COG0098): LGS26_RS03620 (WP_237889841.1, 166 aa)
- RpsF, Ribosomal protein S6 (COG0360): LGS26_RS03695 (WP_237889294.1, 135 aa)
- RpsG, Ribosomal protein S7 (COG0049): LGS26_RS03520 (WP_237889264.1, 156 aa)
- RpsH, Ribosomal protein S8 (COG0096): LGS26_RS03605 (WP_237889279.1, 131 aa)
- RpsI, Ribosomal protein S9 (COG0103): LGS26_RS02620 (WP_237889112.1, 130 aa)
- RpsJ, Ribosomal protein S10 (COG0051): LGS26_RS03530 (WP_237889839.1, 102 aa)
- RpsK, Ribosomal protein S11 (COG0100): LGS26_RS03655 (WP_237889286.1, 128 aa)
- RpsL, Ribosomal protein S12 (COG0048): LGS26_RS03515 (WP_237889263.1, 123 aa)
- RpsM, Ribosomal protein S13 (COG0099): LGS26_RS03650 (WP_237889285.1, 122 aa)
- RpsN, Ribosomal protein S14 (COG0199): LGS26_RS03600 (WP_237889278.1, 61 aa)
- RpsO, Ribosomal protein S15P/S13E (COG0184): LGS26_RS01830 (WP_237888967.1, 89 aa)
- RpsP, Ribosomal protein S16 (COG0228): LGS26_RS08065 (WP_237888370.1, 79 aa)
- RpsQ, Ribosomal protein S17 (COG0186): LGS26_RS03580 (WP_237889274.1, 86 aa)
- RpsR, Ribosomal protein S18 (COG0238): LGS26_RS03700 (WP_237889295.1, 90 aa)
- RpsS, Ribosomal protein S19 (COG0185): LGS26_RS03555 (WP_237889270.1, 93 aa)
- RpsT, Ribosomal protein S20 (COG0268): LGS26_RS04965 (WP_237887498.1, 94 aa)
- RpsU, Ribosomal protein S21 (COG0828): LGS26_RS09370 (WP_237889938.1, 62 aa)
